# Biosynthesis of various plant secondary metabolites - Aminithiophilus ramosus
KEGG pathway aram00999
Organism: Aminithiophilus ramosus (Prokaryotes > Bacteria > Synergistota > Aminithiophilus)
The steps and any description are KEGG's general ones. This genome's genes are matched to them by orthology.
Class: Metabolism > Biosynthesis of other secondary metabolites

Reactions
L-Methionine => S-Adenosyl-L-methionine. Orthophosphate + Diphosphate + S-Adenosyl-L-methionine <=> ATP + L-Methionine + H2O (R00177, EC 2.5.1.6). Catalysed by S-adenosylmethionine synthetase: metK (KAR29_08890), metK (KAR29_11930).
3-Dehydroshikimate => 3,5-Dehydroshikimate. 3-Dehydroshikimate + NADP+ <=> 3,5-Dehydroshikimate + NADPH + H+ (R12885, EC 1.1.1.25). Catalysed by shikimate dehydrogenase: aroE (KAR29_10670).
